Regulon: LOC105041920 targets (part 5 of 5)
Species: Elaeis guineensis
Database: PlantRegMap
Product: protein Barley B recombinant
Method: promoter scan with the factor's binding motif, no further support

Genes with the motif in their promoter, continued:
LOC105046752 LOC105052415 LOC105042197 LOC105058695 LOC105033725 LOC105033380 LOC105051588 LOC105040770 LOC105037538 LOC105037162 LOC105032761 LOC105052648 LOC105045426 LOC105041045 LOC105047295 LOC105051695 LOC105046559 LOC105043489 LOC105040616 LOC105038510 LOC105053853 LOC105059617 LOC105041593 LOC105046962 LOC105049893
LOC105058345 LOC105053191 LOC105050702 LOC105053996 LOC105032293 LOC105036426 LOC105052611 LOC105060375 LOC105061231 LOC105036222 LOC105048758 LOC105057093 LOC105050347 LOC105038304 LOC105049412 LOC105048929 LOC105052334 LOC105055050 LOC105056043 LOC105033791 LOC105055214 LOC105054968 LOC105041555 LOC105038069 LOC105054217
LOC105040391 LOC105044504 LOC105058042 LOC105055252 LOC105060905 LOC105039366 LOC105043452 LOC105057572 LOC105045376 LOC105056933 LOC105047095 LOC105033506 LOC105058915 LOC105033689 LOC105052242 LOC105042425 LOC105046975 LOC105034326 LOC105055715 LOC105046198 LOC105055182 LOC105042923 LOC105032100 LOC105032259 LOC105055787
LOC105040489 LOC105059188 LOC105039043 LOC105051060 LOC105036404 LOC105058773 LOC105043900 LOC105045813 LOC105032364 LOC105033283 LOC105053820 LOC105041484 LOC105049940 LOC105061492 LOC105056773 LOC105053036 LOC105060417 LOC105041299 LOC105035460 LOC105037749 LOC105052762 LOC105048100 LOC105039166 LOC105058527 LOC105060248
LOC105045164 LOC105047628 LOC105049585 LOC105046503 LOC105059862 LOC105052178 LOC105051246 LOC105034542 LOC105050447 LOC105054870 LOC105040623 LOC105054053 LOC105034381 LOC105041006 LOC105046827 LOC105052521 LOC105051008 LOC105032140 LOC105053965 LOC105052875 LOC105049669 LOC105046056 LOC105043687 LOC105056046 LOC105043589
LOC105057529 LOC105038098 LOC105050968 LOC105043799 LOC105050153 LOC105055132 LOC105037130 LOC105057329 LOC105032527 LOC105040007 LOC105040002 LOC105055395 LOC105036112 LOC105038843 LOC105060242 LOC105053459 LOC105038837 LOC105054664 LOC105044495 LOC105032201 LOC105060716 LOC105041606 LOC105034431 LOC105053625 LOC105035338
LOC105038204 LOC105044936 LOC105038104 LOC105041612 LOC105052918 LOC105061251 LOC105061217 LOC105056799 LOC105039781 LOC105048916 LOC105046514 LOC105044913 LOC105032556 LOC105036688 LOC105034825 LOC105043468 LOC105057307 LOC105051834 LOC105033243 LOC105056203 LOC105056758 LOC105053047 LOC105043493 LOC105061412 LOC105048498
LOC105053339 LOC105058319 LOC105040888 LOC105045609 LOC105048165 LOC105041075 LOC105043738 LOC105048898 LOC105052965 LOC105038793 LOC105059832 LOC105048301 LOC105056985 LOC105035991 LOC105046195 LOC105061265 LOC105041850 LOC105056774 LOC105043928 LOC105044894 LOC105044866 LOC105055211 LOC105039173 LOC105059853 LOC105047532
LOC105054964 LOC105050081 LOC105044401 LOC105032628 LOC105042514 LOC105042878 LOC105052491 LOC105041314 LOC105038249 LOC105037639 LOC105043657 LOC105049920 LOC105043598 LOC105037688 LOC105044794 LOC105045249 LOC105039349 LOC105043216 LOC105033641 LOC105051209 LOC105052403 LOC105059507 LOC105041282 LOC105059467 LOC105043064
LOC105038262 LOC105052127 LOC105039488 LOC105052030 LOC105046283 LOC105057936 LOC105047993 LOC105043705 LOC105049649 LOC105037148 LOC105044276 LOC105051178 LOC105044269 LOC105055290 LOC105047613 LOC105051893 LOC105036361 LOC105053727 LOC105034894 LOC105045481 LOC105032925 LOC105060386 LOC105033101 LOC105050140 LOC105036021
LOC105045541 LOC105054707 LOC105057749 LOC105052893 LOC105058767 LOC105052035 LOC105053147 LOC105043706 LOC105034212 LOC105048625 LOC105033092 LOC105046688 LOC105046208 LOC105051256 LOC105033991 LOC105051859 LOC105044830 LOC105057773 LOC105038404 LOC105055185 LOC105033966 LOC105037906 LOC105056549 LOC105056667 LOC105059222
LOC105055392 LOC105046684 LOC105032613 LOC105047647 LOC105061004 LOC105035239 LOC105042156 LOC105048376 LOC105061418 LOC105045819 LOC105038154 LOC105061028 LOC105045590 LOC105032110 LOC105041250 LOC105036916 LOC105039749 LOC105054945 LOC105038932 LOC105056862 LOC105040830 LOC105047916 LOC105035223 LOC105048555 LOC105046529
LOC105058088 LOC105037552 LOC105054154 LOC105045913 LOC105043155 LOC105053738 LOC105034084 LOC105040842 LOC105041995 LOC105060841 LOC105058139 LOC105053206 LOC105049955 LOC105041096 LOC105034085 LOC105047533 LOC105052629 LOC105039218 LOC105047261 LOC105042532 LOC105057265 LOC105038813 LOC105054199 LOC105041320 LOC105051832
LOC105035952 LOC105048169 LOC105060796 LOC105060919 LOC105041031 LOC105039920 LOC105049475 LOC105056137 LOC105039475 LOC105039774 LOC105058155 LOC105034331 LOC105047189 LOC105042719 LOC105047718 LOC105049257 LOC105046055 LOC105032409 LOC105049647 LOC105032889 LOC105057008 LOC105058886 LOC105051214 LOC105048492 LOC105061055
LOC105033613 LOC105057673 LOC105041979 LOC105045125 LOC105035304 LOC105042697 LOC105032535 LOC105044946 LOC105055232 LOC105039822 LOC105038998 LOC105054866 LOC105050051 LOC105054278 LOC105037847 LOC105032248 LOC105054779 LOC105039687 LOC105042473 LOC105051405 LOC105047821 LOC105040823 LOC105050455 LOC105041161 LOC105058641
LOC105041008 LOC105047473 LOC105038251 LOC105051450 LOC105057947 LOC105058276 LOC105032984 LOC105038306 LOC105060565 LOC105048782 LOC105042760 LOC105035203 LOC105048276 LOC105037311 LOC105053172 LOC105035279 LOC105036630 LOC105039839 LOC105053867 LOC105057595 LOC105034273 LOC105054941 LOC105041790 LOC105057751 LOC105051457
LOC105037241 LOC105056318 LOC105042398 LOC105057274 LOC105058143 LOC105048917 LOC105046163 LOC105052497 LOC105035196 LOC105056262 LOC105040682 LOC105032155 LOC105042726 LOC105045227 LOC105058110 LOC105048079 LOC105052031 LOC105041415 LOC105032845 LOC105057216 LOC105039548 LOC105048086 LOC105059687 LOC105053616 LOC105046222
LOC105033692 LOC105057083 LOC105044513 LOC105053753 LOC105050899 LOC105045261 LOC105034252 LOC105058521 LOC105049464 LOC105061181 LOC105052103 LOC105057754 LOC105035122 LOC105041124 LOC105054943 LOC105035778 LOC105059063 LOC105055664 LOC105054932 LOC105053924 LOC105051856 LOC105042497 LOC105057922 LOC105037903 LOC105053637
LOC105060614 LOC105048260 LOC105039927 LOC105052550 LOC105049082 LOC105040551 LOC105061433 LOC105039341 LOC105061495 LOC105049347 LOC105041265 LOC105044760 LOC105042727 LOC105058889 LOC105048505 LOC105050340 LOC105046116 LOC105033989 LOC105057721 LOC105040958 LOC105033375 LOC105045587 LOC105051784 LOC105049326 LOC105061127
LOC105041047 LOC105042399 LOC105039967 LOC105041193 LOC105051674 LOC105037800 LOC105034439 LOC105052400 LOC105041947 LOC105037489 LOC105040235 LOC105050780 LOC105032307 LOC105055671 LOC105053470 LOC105053512 LOC105042855 LOC105045501 LOC105041131 LOC105044256 LOC105049872 LOC105044806 LOC105057822 LOC105042061 LOC105039123
LOC105043521 LOC105046143 LOC105041933 LOC105051667 LOC105050595 LOC105049426 LOC105059110 LOC105042148 LOC105054972 LOC105044452 LOC105050189 LOC105054770 LOC105046019 LOC105057130 LOC105040743 LOC105042289 LOC105056756 LOC105059351 LOC105043306 LOC105036890 LOC105034410 LOC105055948 LOC105043528 LOC105046723 LOC105055577
LOC105038648 LOC105059160 LOC105056668 LOC105059768 LOC105036921 LOC105053164 LOC105053219 LOC105034538 LOC105035052 LOC105036640 LOC105057691 LOC105041295 LOC105034369 LOC105051772 LOC105037755 LOC105038157 LOC105054450 LOC105049074 LOC105058848 LOC105055604 LOC105056083 LOC105060206 LOC105052373 LOC105041032 LOC105048232
LOC105038504 LOC105060062 LOC105058330 LOC105032909 LOC105058443 LOC105051964 LOC105044561 LOC105046311 LOC105034972 LOC105056788 LOC105045423 LOC105056817 LOC105047156 TRNAP-AGG LOC105040014 LOC105040800 LOC105036244 LOC105038172 LOC105038580 LOC105052826 LOC105046078 LOC105037033 LOC105059312 LOC105053636 LOC105034640
LOC105053648 LOC105054225 LOC105045669 LOC105044286 LOC105037147 LOC105053399 LOC105045887 LOC105045992 LOC105045734 LOC105037177 LOC105046540 LOC105059841 LOC105032061 LOC105047491 LOC105047672 LOC105049764 LOC105060288 LOC105040911 LOC105054327 LOC105048616 LOC105057136 LOC105054625 LOC105054601 LOC105040034 LOC105041835
LOC105042884 LOC105035646 LOC105036020 LOC105042668 LOC105042384 LOC105040435 LOC105048436 LOC105033484 LOC105035143 LOC105051119 LOC105044279 LOC105043741 LOC105055828 LOC105034725 LOC105038967 LOC105060592 LOC105054230 LOC105040662 LOC105053227 LOC105044055 LOC105048834 LOC105056580 LOC105060522 LOC105059727 LOC105052686
LOC105055931 LOC105060666 LOC105033414 LOC105045693 LOC105059380 LOC105036826 LOC105036881 LOC105036706 LOC105039145 LOC105052789 LOC105053646 LOC105033187 LOC105034962 LOC105051934 LOC105043872 LOC105046275 LOC105032944 LOC105034982 LOC105043945 LOC105052923 LOC105057810 LOC105036866 LOC105058855 LOC105039233 LOC105053974
LOC105038156 LOC105045511 LOC105059371 LOC105038547 LOC105040239 LOC105050700 LOC105044325 LOC105040681 LOC105041472 LOC105041242 LOC105050273 LOC105033786 LOC105046969 LOC105051341 LOC105058573 LOC105041676 LOC105052726 LOC105040025 LOC105052453 LOC105043986 LOC105057456 LOC105033880 LOC105041667 LOC105061226 LOC105048669
LOC105045178 LOC105048282 LOC105040621 LOC105058598 LOC105056394 LOC105052843 LOC105032290 LOC105033006 LOC105052839 LOC105049813 LOC105041624 LOC105038677 LOC105059255 LOC105060888 LOC105033463 LOC105042677 LOC105050520 LOC105032894 LOC105032258 LOC105058089 LOC105032370 LOC105038717 LOC105057985 LOC105053478 LOC105057259
LOC105053277 LOC105045509 LOC105047959 LOC105046209 LOC105036158 LOC105034522 LOC105059543 LOC105061170 LOC105051416 LOC105038040 LOC105039542 LOC105045743 LOC105043001 LOC105058122 LOC105056345 LOC105040544 LOC105056154 LOC105044834 LOC105060241 LOC105037285 LOC105047941 LOC105043588 LOC105033884 LOC105034652 LOC105052785
LOC105034893 LOC105052541 LOC105059423 LOC105032948 LOC105058065 LOC105042381 LOC105041951 LOC105056095 LOC105035894 LOC105032827 LOC105037185 LOC105055462 LOC105049334 LOC105059725 LOC105044518 LOC105048752 LOC105034289 LOC105046760 LOC105039015 LOC105047943 LOC105037528 LOC105051326 LOC105054417 LOC105048008 LOC105052574
LOC105041837 LOC105037354 LOC105041705 LOC105049972 LOC105056268 LOC105034053 LOC105045920 LOC105061263 LOC105056045 LOC105053741 LOC105047461 LOC105051825 LOC105053286 LOC105060688 LOC105045647 LOC105052884 LOC105056524 LOC105054663 LOC105060339 LOC105047064 LOC105043541 LOC105050007 LOC105058190 LOC105042967 LOC105061354
LOC105059921 LOC105045776 LOC105035382 LOC105040163 LOC105052597 LOC105055371 LOC105056032 LOC105041133 LOC105039855 LOC105049204 LOC105048357 LOC105047416 LOC105055829 LOC105042172 LOC105039443 LOC105049375 LOC105045470 LOC105034178 LOC105047101 LOC105033838 LOC105044777 LOC105034678 LOC105053220 LOC105046678 LOC105034188
LOC105052672 LOC105051546 LOC105052243 LOC105049183 LOC105042661 LOC105047617 LOC105055275 LOC105041921 LOC105032477 LOC105034611 LOC105048830 LOC105041460 LOC105042628 LOC105041113 LOC105046242 LOC105045605 LOC105050505 LOC105059541 LOC105050562 LOC105052927 LOC105045781 LOC105045183 LOC105043062 LOC105061018 LOC105047021
LOC105051638 LOC105053601 LOC105061139 LOC105046020 LOC105038449 LOC105036989 LOC105042598 LOC105054645 LOC105041842 LOC105056852 LOC105055282 LOC105052325 LOC105058269 LOC105045243 LOC105045967 LOC105038462 LOC105044603 LOC105049957 LOC105055673 LOC105034856 LOC105054946 LOC105049970 LOC105038282 LOC105056775 LOC105046434
LOC105052055 LOC105051873 LOC105034820 LOC105046030 LOC105046454 LOC105038367 LOC105054255 LOC105045244 LOC105043347 LOC105047694 LOC105040721 LOC105037916 LOC105044058 LOC105037330 LOC105058511 LOC105032216 LOC105051299 LOC105050230 LOC105050532 LOC105034355 LOC105051506 LOC105052235 LOC105056942 LOC105045110 LOC105052460
LOC105051032 LOC105035100 LOC105040212 LOC105055434 LOC105046808 LOC105056519 LOC105058678 LOC105041779 LOC105043788 LOC105054219 LOC105042794 LOC105054273 LOC105048221 LOC105059515 LOC105054126 LOC105052784 LOC105059692 LOC105043056 LOC105058339 LOC105033817 LOC105038452 LOC105040649 LOC105047805 LOC105046571 LOC105032142
LOC105040456 LOC105054336 LOC105051908 LOC105041046 LOC105061001 LOC105053568 LOC105045812 LOC105050614 LOC105049762 LOC105041937 LOC105038508 LOC105058591 LOC105034134 LOC105042576 LOC105059382 LOC105046768 LOC105046676 LOC105059694 LOC105041001 LOC105055453 LOC105046976 LOC105032018 LOC105059179 LOC105035475 LOC105046330
LOC105059647 LOC105054520 LOC105034285 LOC105059490 LOC105052908 LOC105045137 LOC105054587 LOC105059879 LOC105041231 LOC105060304 LOC105044954 LOC105044069 LOC105058398 LOC105037469 LOC105051462 LOC105044778 LOC105034249 LOC105051219 LOC105054283 LOC105051244 LOC105046048 LOC105038636 LOC105053084 LOC105044389 LOC105047679
LOC105053050 LOC105045621 LOC105041210 LOC105034688 LOC105042054 LOC105055367 LOC105041914 LOC105060842 LOC105033427 LOC105047856 LOC105034210 LOC105058109 LOC105060433 LOC105054397 LOC105050421 LOC105033793 LOC105061461 LOC105056663 LOC105038234 LOC105052741 LOC105053784 LOC105051663 LOC105056621 LOC105047168 LOC105032644
LOC105033702 LOC105044546 LOC105040104 LOC105048700 LOC105049103 LOC105049809 LOC105054668 LOC105060762 LOC105041338 LOC105037852 LOC105050208 LOC105034773 LOC105043433 LOC105053284 LOC105047460 LOC105033815 LOC105041623 LOC105057527 LOC105040629 LOC105042939 LOC105033600 LOC105054884 LOC105043454 LOC105054626 LOC105051327
LOC105048644 LOC105032351 LOC105050429 LOC105059342 LOC105033080 LOC105053364 LOC105037445 LOC105058185 LOC105033322 LOC105057542 LOC105057740 LOC105043501 LOC105033445 LOC105054236 LOC105053226 LOC105060715 LOC105045826 LOC105053920 LOC105055484 LOC105056637 LOC105061241 LOC105032654 LOC105034253 LOC105055618 LOC105048948
LOC105052393 LOC105052580 LOC105042075 LOC105045088 LOC105043416 LOC105042434 LOC105053262 LOC105032410 LOC105056560 LOC105056047 LOC105046409 LOC105044743 LOC105033761 LOC105058142 LOC105034632 LOC105058717 LOC105047171 LOC105033247 LOC105037068 LOC105033141 LOC105058635 LOC105052607 LOC105060927 LOC105046626 LOC105049156
LOC105044925 LOC105044493 LOC105052423 LOC105059058 LOC105048939 LOC105057126 LOC105033654 LOC105031955 LOC105053130 LOC105051021 LOC105041713 LOC105050146 LOC105033678 LOC105040976 LOC105057848 LOC105059097 LOC105051253 LOC105060486 LOC105044109 LOC105040010 LOC105053862 LOC105046368 LOC105043931 LOC105048437 LOC105041401
LOC105050644 LOC105048820 LOC105034743 LOC105038746 LOC105038160 LOC105033621 LOC105033046 LOC105039604 LOC105058515 LOC105040103 LOC105049587 LOC105059140 LOC105043150 LOC105049108 LOC105039319 LOC105042018 LOC105036419 LOC105034172 LOC105036032 LOC105034062 LOC105038202 LOC105047281 LOC105059077 LOC105057032 LOC105040615
LOC105045042 LOC105057590 LOC105061566 LOC105044956 LOC105051110 LOC105055844 LOC105058301 LOC105032165 LOC105048341 LOC105053463 LOC105053361 LOC105034001 LOC105060300 LOC105047425 LOC105059653 LOC105041977 LOC105041479 LOC105051436 LOC105059721 LOC105055135 LOC105033119 LOC105046983 LOC105045476 LOC105043932 LOC105053402
LOC105046606 LOC105042325 LOC105054578 LOC105039073 LOC105046862 LOC105047817 LOC105043587 LOC105039941 LOC105038825 LOC105060599 LOC105044108 LOC105046084 LOC105055669 LOC105049198 LOC105053011 LOC105060107 LOC105032366 LOC105044372 LOC105053656 LOC105055122 LOC105046123 LOC105045282 LOC105061462 LOC105059548 LOC105042347
LOC105049487 LOC105049580 LOC105053533 LOC105061274 LOC105048387 LOC105059524 LOC105058998 LOC105056821 LOC105059672 LOC105058530 LOC105034797 LOC105035557 LOC105043418 LOC105043330 LOC105034659 LOC105057423 LOC105035623 LOC105046508 LOC105052584 LOC105037012 LOC105042863 LOC105049173 LOC105060281 LOC105034158 LOC105053698
LOC105061212 LOC105056028 LOC105056608 LOC105045889 LOC105037034 LOC105041762 LOC105059295 LOC105043718 LOC105033118 LOC105033554 LOC105044791 LOC105049296 LOC105059610 LOC105054424 LOC105043831 LOC105057067 LOC105050728 LOC105040511 LOC105037319 LOC105056641 LOC105045755 LOC105058386 LOC105047820 LOC105052352 LOC105037249
LOC105044624 LOC105054836 LOC105045420 LOC105047380 LOC105039096 LOC105041647 LOC105039529 LOC105038424 LOC105041706 LOC105046258 LOC105043174 LOC105060428 LOC105050667 LOC105045015 LOC105043403 LOC105033711 LOC105034866 LOC105060049 LOC105038117 LOC105052318 LOC105047834 LOC105035472 LOC105057580 LOC105032875 LOC105043815
LOC105033144 LOC105046194 LOC105037925 LOC105038420 LOC105040536 LOC105052654 LOC105041348 LOC105040049 LOC105049938 LOC105053464 LOC105056688 LOC105042232 LOC105043214 LOC105058102 LOC105034068 LOC105033552 LOC105034623 LOC105038847 LOC105059154 LOC105041668 LOC105037332 LOC105051578 LOC105049833 LOC105038887 LOC105049543
LOC105036216 LOC105044574 LOC105058063 LOC105046425 LOC105058082 LOC105037327 LOC105045198 LOC105050401 LOC105057026 LOC105040035 LOC105040602 LOC105037042 LOC105056372 LOC105032013 LOC105039989 LOC105034602 LOC105054015 LOC105045143 LOC105046444 LOC105044385 LOC105059730 LOC105051541 LOC105055389 LOC105059028 LOC105058836
LOC105048613 LOC105036846 LOC105047608 LOC105053525 LOC105038749 LOC105037215 LOC105038576 LOC105045396 LOC105031985 LOC105040793 LOC105058455 LOC105059837 LOC105060726 LOC105042190 LOC105042365 LOC105050008 LOC105033074 LOC105040403 LOC105052868 LOC105049504 LOC105032442 LOC105040201 LOC105058113 LOC105055713 LOC105058794
LOC105058003 LOC105041209 LOC105053507 LOC105057447 LOC105048660 LOC105043648 LOC105061491 LOC105044889 LOC105061454 LOC105035833 LOC105046745 LOC105045322 LOC105049495 LOC105040016 LOC105043641 LOC105058034 LOC105048148 LOC105048888 LOC105041057 LOC105039990 LOC105059082 LOC105038701 LOC105052321 LOC105052947 LOC105058352
LOC105050772 LOC105041920 LOC105034280 LOC105059478 LOC105052986 LOC105045415 LOC105038640 LOC105051446 LOC105052207 LOC105055408 LOC105051476 LOC105048678 LOC105045366 LOC105045102 LOC105036189 LOC105036071 LOC105055902 LOC105040116 LOC105051931 LOC105051207 LOC105041833 LOC105052592 LOC105051585 LOC105040234 LOC105051377
LOC105051459 LOC105041675 LOC105055007 LOC105055196 LOC105057431 LOC105058453 LOC105041200 LOC105053964 LOC105053395 LOC105032696 LOC105055623 LOC105033458 LOC105056255 LOC105033783 LOC105055228 LOC105044360 LOC105046205 LOC105041380 LOC105060459 LOC105060000 LOC105053899 LOC105056757 LOC105054103 LOC105049041 LOC105060353
LOC105047344 LOC105050125 LOC105038880 LOC105040069 LOC105038584 LOC105058023 LOC105053547 LOC105050478 LOC105045634 LOC105033166 LOC105052499 LOC105059401 LOC105049515 LOC105033220 LOC105041955 LOC105053376 LOC105059882 LOC105059244 LOC105052021 LOC105060387 LOC105050978 LOC105039299 LOC105040499 LOC105052588 LOC105059144
LOC105041733 LOC105032641 LOC105046215 LOC105051328 LOC105050915 LOC105057215 LOC105032636 LOC105039789 LOC105054321 LOC105041206 LOC105039102 LOC105051843 LOC105037919 LOC105034241 LOC105056174 LOC105058583 LOC105033029 LOC105054149 LOC105061250 LOC105047142 LOC105059871 LOC105033412 LOC105035711 LOC105044167 LOC105041928
LOC105047514 LOC105057255 LOC105040182 LOC105049582 LOC105037497 LOC105052842 LOC105050231 LOC105048194 LOC105051777 LOC105048655 LOC105054769 LOC105051767 LOC105035734 LOC105050392 LOC105038970 LOC105046091 LOC105042285 LOC105034048 LOC105046245 LOC105046888 LOC105045965 LOC105034092 LOC105050534 LOC105060755 LOC105056219
LOC105031949 LOC105034281 LOC105036375 LOC105049694 LOC105034729 LOC105042880 LOC105057784 LOC105036828 LOC105052631 LOC105057652 LOC105041646 LOC105052333 LOC105032954 LOC105059180 LOC105056990 LOC105043099 LOC105043642 LOC105052408 LOC105053992 LOC105059761 LOC105044943 LOC105054124 LOC105055250 LOC105049527 LOC105039818
LOC105036181 LOC105041158 LOC105047671 LOC105043250 LOC105058685 LOC105051785 LOC105047284 LOC105058592 LOC105055843 LOC105051791 LOC105035553 LOC105056893 LOC105034250 LOC105060167 LOC105057291 LOC105045028 LOC105039850 LOC105039502 LOC105051692 LOC105032106 LOC105042616 LOC105047337 LOC105061281 LOC105060153 LOC105037260
LOC105056946 LOC105040769 LOC105049220 LOC105056797 LOC105061141 LOC105055149 LOC105047658 LOC105049045 LOC105042782 LOC105057798 LOC105050199 LOC105045318 LOC105044597 LOC105038981 LOC105044100 LOC105035979 LOC105033611 LOC105045533 LOC105050775 LOC105058920 LOC105044886 LOC105048072 LOC105056086 LOC105056227 LOC105040533
LOC105045416 LOC105039413 LOC105061329 LOC105055751 LOC105055492 LOC105038651 LOC105035024 LOC105034168 LOC105048908 LOC105045769 LOC105061447 LOC105053947 LOC105046984 LOC105045135 LOC105033169 LOC105036675 LOC105044764 LOC105060609 LOC105047940 LOC105047840 LOC105034422 LOC105045895 LOC105040387 LOC105043072 LOC105039545
LOC105035868 LOC105058174 LOC105049492 LOC105040419 LOC105039386 LOC105051485 LOC105048350 LOC105041996 LOC105033111 LOC105046757 LOC105034905 LOC105060173 LOC105059939 LOC105050559 LOC105050018 LOC105036009 LOC105059747 LOC105046864 LOC105057566 LOC105050761 LOC105056951 LOC105049060 LOC105061102 LOC105058708 LOC105057362
LOC105058741 LOC105046798 LOC105039296 LOC105040000 LOC105036049 LOC105035691 LOC105057100 LOC105043558 LOC105032575 LOC105042037 LOC105044415 LOC105054529 LOC105056190 LOC105048802 LOC105037600 LOC105047826 LOC105058399 LOC105052467 LOC105051358 LOC105034637 LOC105041882 LOC105040044 LOC105049010 LOC105049720 LOC105048649
LOC105034928 LOC105041102 LOC105048320 LOC105042551 LOC105050738 LOC105032450 LOC105040636 LOC105051483 LOC105053832 LOC105036994 LOC105047299 LOC105038604 LOC105055573 LOC105041235 LOC105051279 LOC105033302 LOC105052252 LOC105056079 LOC105035544 LOC105038577 LOC105061550 LOC105042450 LOC105055303 LOC105051438 LOC105046776
LOC105054547 LOC105057477 LOC105041020 LOC105034643 LOC105047894 LOC105055519 LOC105056338 LOC105059403 LOC105053082 LOC105060137 LOC105056793 LOC105043606 LOC105056765 LOC105055316 LOC105039675 LOC105059625 LOC105040946 LOC105061423 LOC105049635 LOC105053827 LOC105045674 LOC105048588 LOC105058374 LOC105052748 LOC105045579
LOC105041857 LOC105047914 LOC105040047 LOC105032916 LOC105041208 LOC105047374 LOC105061472 LOC105039178 LOC105037069 LOC105046698 LOC105051575 LOC105051258 LOC105056300 LOC105033252 LOC105048658 LOC105048256 LOC105033750 LOC105049149 LOC105047751 LOC105050005 LOC105049196 LOC105056491 LOC105044199 LOC105044614 LOC105051564
LOC105036424 LOC105056625 LOC105032144 LOC105035855 LOC105049511 LOC105056801 LOC105057974 LOC105044537 LOC105048315 LOC105059744 LOC105035138 LOC105035558 LOC105046805 LOC105033582 LOC105053549 LOC105033293 LOC105060129 LOC105042108 LOC105061245 LOC105060838 LOC105059646 LOC105040184 LOC105047148 LOC105047141 LOC105040862
LOC105048571 LOC105048780 LOC105058903 LOC105035207 LOC105057702 LOC105043858 LOC105045225 LOC105055529 LOC105060822 LOC105050078 LOC105033987 LOC105057856 LOC105052603 LOC105053647 LOC105049127 LOC105034267 LOC105046415 LOC105052106 LOC105059182 LOC105058202 LOC105032148 LOC105036388 LOC105038513 LOC105052951 LOC105041315
LOC105048810 LOC105053052 LOC105038387 LOC105032232 LOC105036888 LOC105038319 LOC105034391 LOC105057832 LOC105035612 LOC105038182 LOC105054430 LOC105043918 LOC105044172 LOC105049299 LOC105061013 LOC105043209 LOC105048564 LOC105045535 LOC105061427 LOC105044294 LOC105055625 LOC105054129 LOC105049210 LOC105058147 LOC105040373
LOC105041729 LOC105035287 LOC105033864 LOC105049501 LOC105038257 LOC105049421 LOC105052680 LOC105042276 LOC105048915 LOC105037197 LOC105041539 LOC105043302 LOC105045644 LOC105035677 LOC105059248 LOC105047216 LOC105059703 LOC105045038 LOC105043203 LOC105051810 LOC105059887 LOC105053792 LOC105054636 LOC105036897 LOC105034240
LOC105052974 LOC105052059 LOC105045613 LOC105040092 LOC105032276 LOC105034061 LOC105036815 LOC105032540 LOC105056101 LOC105052416 LOC105043282 LOC105045311 LOC105055874 LOC105037590 LOC105036992 LOC105032454 LOC105047003 LOC105033739 LOC105052573 LOC105050924 LOC105057104 LOC105044098 LOC105058938 LOC105058118 LOC105059425
LOC105040390 LOC105050187 LOC105035673 LOC105036397 LOC105059909 LOC105032765 LOC105045023 LOC105048051 LOC105046662 LOC105044634 LOC105055046 LOC105033856 LOC105054644 LOC105057846 LOC105047251 LOC105048025 LOC105055690 LOC105039823 LOC105032912 LOC105034088 LOC105041744 LOC105034758 LOC105056929 LOC105060943 LOC105036682
LOC105033213 LOC105046637 LOC105050813 LOC105052367 LOC105055165 LOC105040725 LOC105036190 LOC105050177 LOC105043153 LOC105047462 LOC105044226 LOC105044898 LOC105048160 LOC105045216 LOC105040904 TRNAD-GUC LOC105054022 LOC105043358 LOC105046681 LOC105032254 LOC105036606 LOC105035727 LOC105050901 LOC105044089 LOC105036062
LOC105057845 LOC105040335 LOC105040558 LOC105050496 LOC105042802 LOC105057644 LOC105057621 LOC105032642 LOC105059521 LOC105055178 LOC105047102 LOC105053442 LOC105051131 LOC105052717 LOC105056198 LOC105036793 LOC105059293 LOC105056195 LOC105048739 LOC105034323 LOC105048878 LOC105033955 LOC105054271 LOC105055403 LOC105033282
LOC105060869 LOC105035640 LOC105046567 LOC105061197 LOC105034488 LOC105047770 LOC105037976 LOC105045378 LOC105052737 LOC105039959 LOC105047701 LOC105035799 LOC105055955 LOC105054921 LOC105053002 LOC105051175 LOC105048910 LOC105043285 LOC105048361 LOC105058557 LOC105045514 LOC105038841 LOC105057998 LOC105056789 LOC105051808
LOC105054811 LOC105035301 LOC105043357 LOC105044959 LOC105042044 LOC105053961 LOC105047450 LOC105038644 LOC105055447 LOC105053234 LOC105049865 LOC105038797 LOC105055910 LOC105033695 LOC105052585 LOC105049554 LOC105050069 LOC105045804 LOC105041895 LOC105035569 LOC105052220 LOC105060531 LOC105038161 LOC105036896 LOC105044938
LOC105038624 LOC105035547 LOC105050639 LOC105048601 LOC105054110 LOC105050578 LOC105044810 LOC105041021 LOC105041520 LOC105055711 LOC105060367 LOC105044230 LOC105045355 LOC105038535 LOC105036416 LOC105058362 LOC105047660 LOC105041148 LOC105052940 LOC105038190 LOC105045873 LOC105059093 LOC105034747 LOC105059963 LOC105050144
LOC105036962 LOC105054050 LOC105048607 LOC105057966 LOC105052344 LOC105053251 LOC105036418 LOC105032978 LOC105041005 LOC105053840 LOC105035099 LOC105058183 LOC105059948 LOC105040580 LOC105041841 LOC105037904 LOC105040541 LOC105054275 LOC105059530 LOC105052845 LOC105043346
